Organism: Lentilactobacillus sunkii DSM 19904. Proteins placed by automatic annotation (unreviewed entries).

Sub-pathway: 5-phospho-alpha-D-ribose 1-diphosphate from D-ribose 5-phosphate (route I)
Step 1 of 1: ribose-phosphate diphosphokinase (EC 2.7.6.1). Genes: prs (FD17_GL000592, A0A0R1L5I9), prs (FD17_GL001971, A0A0R1L744)
  D-ribose 5-phosphate + ATP = 5-phospho-alpha-D-ribose 1-diphosphate + AMP + H(+) [RHEA:15609]

Not placed at a step:
Member: phosphopentomutase (EC 5.4.2.7). Genes: deoB (FD17_GL002521, A0A0R1L9R2)
  alpha-D-ribose 1-phosphate = D-ribose 5-phosphate [RHEA:18793]
  2-deoxy-alpha-D-ribose 1-phosphate = 2-deoxy-D-ribose 5-phosphate [RHEA:27658]

Pathway: 5-phospho-alpha-D-ribose 1-diphosphate biosynthesis (metabolic intermediate biosynthesis) in Lentilactobacillus sunkii DSM 19904.
